α-diglucosyldiacylglycerol biosynthesis

Organism: Lactococcus lactis 1064-C11
Source: Lactococcus_lactis_1064_C11_PGDB PathoLogic 1.0 (computationally predicted pathway/genome database)

Identifier: PWY-7684
Pathway class: Glycolipid Biosynthesis
Evidence: computational

Steps:
1. UDP-α-D-glucose + a 1,2-diacyl-sn-glycerol => a 1,2-diacyl-3-O-(α-D-glucopyranosyl)-sn-glycerol + UDP + H+ (EC 2.4.1.337; 2.4.1.157-RXN)
   enzyme: Alpha-monoglucosyldiacylglycerol synthase, encoded by PPHIGDPK_01839
2. UDP-α-D-glucose + a 1,2-diacyl-3-O-(α-D-glucopyranosyl)-sn-glycerol => a 1,2-diacyl-3-O-(α-D-glucopyranosyl(1->2)-O-α-D-glucopyranosyl)-sn-glycerol + UDP + H+ (EC 2.4.1.208; 2.4.1.208-RXN)
   enzyme: Processive diacylglycerol alpha-glucosyltransferase, encoded by dgs (PPHIGDPK_01838)

Genes (2): PPHIGDPK_01839, dgs
